A KEGG organism pathway
Organism: Apirhabdus apintestini (Prokaryotes > Bacteria > Enterobacteria > Apirhabdus)
Derived from the reference map by orthology, which does not show that the pathway is active here.
Only part of this genome's gene assignments is listed here.

Reactions
* S-Adenosylmethioninamine + Putrescine => Spermidine. S-Adenosylmethioninamine + Putrescine <=> 5'-Methylthioadenosine + Spermidine (R01920, EC 2.5.1.16). Catalysed by spermidine synthase: speE (QNH14_03875).

This pathway is Arginine and proline metabolism - Apirhabdus apintestini.
KEGG pathway aapt00330
Class: Metabolism > Amino acid metabolism
